Predicted complex ACTR5-ACTR8-CADM2-CIBAR2 and others
Organism: Homo sapiens
Complex Portal accession: CPX-17354

Components:
1. PDE2A (cGMP-dependent 3',5'-cyclic phosphodiesterase, UniProt O00408)
2. TFPT (TCF3 fusion partner, UniProt P0C1Z6)
3. YY1 (Transcriptional repressor protein YY1, UniProt P25490)
4. GAD2 (Glutamate decarboxylase 2, UniProt Q05329)
5. ZNHIT3 (Zinc finger HIT domain-containing protein 3, UniProt Q15649)
6. FYRD1 (Transforming growth factor beta regulator 1, UniProt Q3YBR2)
7. INO80D (INO80 complex subunit D, UniProt Q53TQ3)
8. NFRKB (Nuclear factor related to kappa-B-binding protein, UniProt Q6P4R8)
9. INO80C (INO80 complex subunit C, UniProt Q6PI98)
10. CIBAR2 (CBY1-interacting BAR domain-containing protein 2, UniProt Q6ZTR7)
11. JAZF1 (Juxtaposed with another zinc finger protein 1, UniProt Q86VZ6)
12. CADM2 (Cell adhesion molecule 2, UniProt Q8N3J6)
13. NOPCHAP1 (NOP protein chaperone 1, UniProt Q8N5I9)
14. LRTM2 (Leucine-rich repeat and transmembrane domain-containing protein 2, UniProt Q8N967)
15. INO80E (INO80 complex subunit E, UniProt Q8NBZ0)
16. MCRS1 (Microspherule protein 1, UniProt Q96EZ8)
17. DPCD (Protein DPCD, UniProt Q9BVM2)
18. INO80B (INO80 complex subunit B, UniProt Q9C086)
19. MAP1LC3A (Microtubule-associated protein 1 light chain 3 alpha, UniProt Q9H492)
20. ACTR8 (Actin-related protein 8, UniProt Q9H981)
21. ACTR5 (Actin-related protein 5, UniProt Q9H9F9)
22. ZNHIT6 (Box C/D snoRNA protein 1, UniProt Q9NWK9)
23. NUFIP1 (FMR1-interacting protein NUFIP1, UniProt Q9UHK0)
24. INO80 (Chromatin-remodeling ATPase INO80, UniProt Q9ULG1)
25. ZNF148 (Zinc finger protein 148, UniProt Q9UQR1)
26. RUVBL2 (RuvB-like 2, UniProt Q9Y230)
27. RUVBL1 (RuvB-like 1, UniProt Q9Y265)
28. UCHL5 (Ubiquitin carboxyl-terminal hydrolase isozyme L5, UniProt Q9Y5K5)

hu.MAP: huMAP3_14133.1
Evidence: machine learning method evidence used in automatic assertion (ECO:0008004)